suberin monomers biosynthesis

Organism: Zea mays M162W
Source: MaizeGDB_E2P2_M162W E2P2 pathway table (computationally predicted pathway/genome database)

Identifier: PWY-1121
Pathway class: Metabolic Clusters; Plant Cell Structures
Linked pathways: docosanoyl-CoA -> very long chain fatty acid biosynthesis II; palmitoyl-CoA -> palmitate biosynthesis II (bacteria and plants); oleoyl-CoA -> oleate biosynthesis I (plants); L-phenylalanine -> L-phenylalanine biosynthesis II
Evidence in the reference record: experimental
References: PMID 19525321

Summary (from the reference record of this pathway):
Suberin is a polymeric plant cell wall constituent mainly found in the epidermal tissues of underground plant parts. Suberin consists of two domains, a polyaromatic and a polyaliphatic domain. The polyaromatics are predominately located within the primary cell wall, and the polyaliphatics are located between the primary cell wall and the plasmalemma. The two domains are supposed to be cross-linked. The exact qualitative and quantitative composition of suberin monomers varies in different species. The major monomers found in the potato tuber polyaliphatics are ω-hydroxyacids (mainly 18-hydroxyoleate) and α,ω-diacids (mainly octadecenedioate). The monomers of the polyaromatics are hydroxycinnamic acids and derivatives. N-feruloyltyramine is a major aromatic monomer found in suberized potato tubers. In addition to the aromatics and aliphatics components, glycerol has been reported a major suberin component in potato. The role of glycerol is proposed to interlink aliphatic monomers, and possibly also to link polyaliphatics to polyaromatics, during suberin polymer assembly. The polymerization step of aromatic monomers has been shown to involve a peroxidase reaction. Note that the biosynthesis of suberin aliphatic monomers shares the same upstream reactions with cutin biosynthesis, and the biosynthesis of aromatics shares the same upstream reactions with lignin biosynthesis. Although both suberin and cutin contain aliphatic monomers, suberin differs from cutin by the chain length of aliphatic monomers, which can range from C16 to C32. The pathway depicted here represents the biosynthesis of the major suberin monomers, namely 18-hydroxyoleate, octadecenedioate, and N-feruloyltyramine, characterized in potato, as well as very long chain aliphatic monomers found in many plants.

Reactions in order:
1. L-phenylalanine => trans-cinnamate + ammonium (EC 4.3.1.25, 4.3.1.24; PHENYLALANINE-AMMONIA-LYASE-RXN)
   no enzyme is linked to this step in the database
2. H+ + trans-cinnamate + dioxygen + NADPH => H2O + NADP+ + 4-coumarate (EC 1.14.13.11; TRANS-CINNAMATE-4-MONOOXYGENASE-RXN)
   no enzyme is linked to this step in the database
3. H+ + 4-coumarate + NADPH + dioxygen => trans-caffeate + H2O + NADP+ (EC 1.14.14.96; RXN-1103)
   no enzyme is linked to this step in the database
4. trans-caffeate + coenzyme A + ATP => (E)-caffeoyl-CoA + AMP + diphosphate (EC 6.2.1.12; RXN-1126)
   enzyme: 4-coumarate--CoA ligase, encoded by Zm00033ab002700, Zm00033ab004760, Zm00033ab043050, Zm00033ab051580, Zm00033ab188370, Zm00033ab199650, Zm00033ab247260, Zm00033ab316420, Zm00033ab403540, Zm00033ab411780, Zm00033ab426560
5. S-adenosyl-L-methionine + (E)-caffeoyl-CoA => H+ + feruloyl-CoA + S-adenosyl-L-homocysteine (EC 2.1.1.104; CAFFEOYL-COA-O-METHYLTRANSFERASE-RXN)
   enzyme: caffeoyl-CoA O-methyltransferase, encoded by Zm00033ab107160, Zm00033ab211650, Zm00033ab211660, Zm00033ab278980, Zm00033ab288540, Zm00033ab397370, Zm00033ab440460
6. S-adenosyl-L-methionine + trans-caffeate => H+ + ferulate + S-adenosyl-L-homocysteine (EC 2.1.1.68; RXN-1104)
   enzyme: caffeate O-methyltransferase, encoded by Zm00033ab182450
   follows step 3
7. ferulate + ATP + coenzyme A => feruloyl-CoA + AMP + diphosphate (EC 6.2.1.34; 6.2.1.34-RXN)
   no enzyme is linked to this step in the database
8. feruloyl-CoA + tyramine => H+ + N-feruloyltyramine + coenzyme A (EC 2.3.1.110; TYRAMINE-N-FERULOYLTRANSFERASE-RXN)
   no enzyme is linked to this step in the database
   follows step 5
9. oleoyl-CoA + H2O => H+ + oleate + coenzyme A (EC 3.1.2.2; RXN-9666)
   enzyme: palmitoyl-CoA hydrolase, encoded by Zm00033ab108380, Zm00033ab153630, Zm00033ab454420
10. oleate + dioxygen + a reduced [NADPH-hemoprotein reductase] => 18-hydroxyoleate + an oxidized [NADPH-hemoprotein reductase] + H2O (EC 1.14.14.80; RXN-16400)
   no enzyme is linked to this step in the database
11. 18-hydroxyoleate + NADP+ => 18-oxo-oleate + NADPH + H+ (EC 1.1.1; RXN-16416)
   no enzyme is linked to this step in the database
12. 18-oxo-oleate + NADP+ + H2O => α,ω-9Z-octadecenedioate + NADPH + 2 H+ (EC 1.2.1; RXN-16417)
   no enzyme is linked to this step in the database
13. α,ω-9Z-octadecenedioate + coenzyme A + ATP => ω-carboxy-(9Z)-octadec-9-enoyl-CoA + diphosphate + AMP (EC 6.2.1.3; RXN-16418)
   no enzyme is linked to this step in the database
14. palmitoyl-CoA + H2O => H+ + palmitate + coenzyme A (EC 3.1.2.2; PALMITOYL-COA-HYDROLASE-RXN)
   no enzyme is linked to this step in the database
15. palmitate + dioxygen + a reduced [NADPH-hemoprotein reductase] => 16-hydroxypalmitate + an oxidized [NADPH-hemoprotein reductase] + H2O (EC 1.14.14.80; RXN-16398)
   no enzyme is linked to this step in the database
16. 16-hydroxypalmitate + coenzyme A + ATP => 16-hydroxypalmitoyl-CoA + diphosphate + AMP (EC 6.2.1.3; RXN-16389)
   enzyme: long-chain-fatty-acid--CoA ligase, encoded by Zm00033ab087290, Zm00033ab098690, Zm00033ab124960, Zm00033ab161360, Zm00033ab165990, Zm00033ab166130, Zm00033ab167570, Zm00033ab208040, Zm00033ab208830, Zm00033ab213170, Zm00033ab214380, Zm00033ab341900, Zm00033ab398370, Zm00033ab428220, Zm00033ab431370, Zm00033ab435320, Zm00033ab441640, Zm00033ab459420
17. docosanoyl-CoA + NADPH + dioxygen + H+ => 22-hydroxy-docosanoyl-CoA + NADP+ + H2O (EC 1.14.13; RXN-12155)
   no enzyme is linked to this step in the database
18. 22-hydroxy-docosanoyl-CoA + NADP+ => 22-oxo-docosanoyl-CoA + NADPH + H+ (EC 1.1.1; RXN-12156)
   no enzyme is linked to this step in the database
19. 22-oxo-docosanoyl-CoA + NADP+ + H2O => 22-carboxy-docosanoyl-CoA + NADPH + 2 H+ (EC 1.2.1; RXN-12157)
   no enzyme is linked to this step in the database

Genes (40): Zm00033ab002700, Zm00033ab004760, Zm00033ab043050, Zm00033ab051580, Zm00033ab188370, Zm00033ab199650, Zm00033ab247260, Zm00033ab316420, Zm00033ab403540, Zm00033ab411780, Zm00033ab426560, Zm00033ab107160, Zm00033ab211650, Zm00033ab211660, Zm00033ab278980, Zm00033ab288540, Zm00033ab397370, Zm00033ab440460, Zm00033ab182450, Zm00033ab108380, Zm00033ab153630, Zm00033ab454420, Zm00033ab087290, Zm00033ab098690, Zm00033ab124960, Zm00033ab161360, Zm00033ab165990, Zm00033ab166130, Zm00033ab167570, Zm00033ab208040, Zm00033ab208830, Zm00033ab213170, Zm00033ab214380, Zm00033ab341900, Zm00033ab398370, Zm00033ab428220, Zm00033ab431370, Zm00033ab435320, Zm00033ab441640, Zm00033ab459420
